Organism: Abiotrophia defectiva ATCC 49176. Proteins placed by automatic annotation (unreviewed entries).

Sub-pathway: (S)-tetrahydrodipicolinate from L-aspartate
Step 1 of 4: aspartate kinase (EC 2.7.2.4). Genes: GCWU000182_001784 (W1Q1H9)
  L-aspartate + ATP = 4-phospho-L-aspartate + ADP [RHEA:23776]
Step 2 of 4: aspartate-semialdehyde dehydrogenase (EC 1.2.1.11). Genes: asd (GCWU000182_000187, W1Q6L5)
  L-aspartate 4-semialdehyde + phosphate + NADP(+) = 4-phospho-L-aspartate + NADPH + H(+) [RHEA:24284]

Pathway: L-lysine biosynthesis via DAP pathway (amino-acid biosynthesis) in Abiotrophia defectiva ATCC 49176.
